# Carbohydrate metabolism > gluconeogenesis > cytosolic fructose-1,6-bisphosphatase

Organism: Triticum dicoccoides
Source: MapMan bin assignment (PLAZA 5.0)

Genes assigned to this bin (4):
LOC119269701, LOC119277716, LOC119281016, LOC119345611

Identifier: 3.10.3
Parent bin: Carbohydrate metabolism > gluconeogenesis
